# Nucleotide metabolism > deoxynucleotides > catabolism > dCMP deaminase

Organism: Chara braunii
Source: MapMan bin assignment (PLAZA 5.0)

Genes assigned to this bin (1):
- CBR_g19095

Identifier: 6.3.3.1
Parent bin: Nucleotide metabolism > deoxynucleotides > catabolism
